One subsystem of AGORA2 Prevotella timonensis 4401737, a genome-scale metabolic model of Prevotella timonensis 4401737, version 2.01: 5 reactions and 6 genes.
Reactions are grouped by the subsystem they have in other AGORA2 strains.

- L-histidine -> Ammonium + Urocanate in the cytoplasm. Histidase (EC 4.3.1.3), encoded by g.207241.CDS.591.
- H2O + Urocanate -> 4-Imidazolone-5-propanoate in the cytoplasm. Urocanase (EC 4.2.1.49), encoded by g.207241.CDS.717 or g.207241.CDS.710.
- 4-Imidazolone-5-propanoate + H2O -> N-Formimidoyl-L-glutamate + H+ in the cytoplasm. Imidazolonepropionase (EC 3.5.2.7), encoded by g.207241.CDS.483.
- N-Formimidoyl-L-glutamate + H2O + H+ -> Formamide + L-glutamate in the cytoplasm. formimidoylglutamase (EC 3.5.3.8), encoded by g.207241.CDS.1391.
- 2-Oxoglutarate + L-Histidinol phosphate <-> L-glutamate + 3-(Imidazol-4-yl)-2-oxopropyl phosphate in the cytoplasm. Histidinol-phosphate aminotransferase (EC 2.6.1.9), encoded by g.207241.CDS.582 and unknown gene.

Genes: g.207241.CDS.1391, g.207241.CDS.591, g.207241.CDS.582, g.207241.CDS.483, g.207241.CDS.717, g.207241.CDS.710

Subsystem: Histidine metabolism